A KEGG organism pathway
Organism: Trichosurus vulpecula (common brushtail) (Eukaryotes > Animals > Mammals > other Metatheria)
Derived from the reference map by orthology, which does not show that the pathway is active here.

## Interactions and regulation (reference wiring, genes placed by orthology)
- AKT2/AKT1/AKT3 activates PDE3B.
- PDE3B inhibits 3',5'-Cyclic AMP.
- 3',5'-Cyclic AMP activates PRKACA/PRKACB/118838058 [PKA].
- PRKACA/PRKACB/118838058 [PKA] activates CREB1 group (CREB1, ATF2, ATF4, CREB3L3, CREB3, CREB3L4, CREB3L2, CREB3L1, CREB5), ITPR1/ITPR2/ITPR3 and the complex of PHKA1 group (PHKA1, PHKA2, PHKB, PHKG2, PHKG1) + CALM1 group (CALM1, CALML4, CALML6, CALM3, CALM2, 118831351 [CALM], 118834006 [CALM], 118840414 [CALM], 118843074 [CALM], 118850235 [CALM], 118850478 [CALM]) by phosphorylation.
- PRKACA/PRKACB/118838058 [PKA] inhibits SIK2, GYS1/GYS2 and PKM by phosphorylation.
- PRKACA/PRKACB/118838058 [PKA] indirectly activates PPP4R3A group (PPP4R3A, PPP4R3B, PPP4C, 118834216 [PPP4C]) and PRKAA2 group (PRKAA2, PRKAA1, PRKAB1, PRKAB2, PRKAG3, PRKAG2, PRKAG1).
- CREB1 group changes state to CREB1 group.
- PPP4R3A group inhibits CRTC2/118828041 [CRTC2] by dephosphorylation.
- CRTC2/118828041 [CRTC2] changes state to CRTC2/118828041 [CRTC2].
- SIK2 inhibits CRTC2/118828041 [CRTC2] by phosphorylation.
- PRKAA2 group inhibits ACACA/ACACB by phosphorylation.
- The complex of PHKA1 group + CALM1 group activates PYGL/PYGB/PYGM by phosphorylation.
- The complex of CREB1 group + CRTC2/118828041 [CRTC2] + CREBBP/EP300 induces expression of PPARGC1A, SIK1, G6PC2/G6PC1/G6PC3, PCK2/PCK1 and CPT1A/CPT1B/CPT1C.
- PPARGC1A changes state to PPARGC1A.
- SIK1 inhibits CRTC2/118828041 [CRTC2] by phosphorylation.
- GCG activates GCGR.
- GCGR activates GNAS and GNAQ.
- GNAQ activates PLCB2 group (PLCB2, PLCB1, PLCB4, PLCB3).
- PLCB2 group activates D-myo-Inositol 1,4,5-trisphosphate.
- D-myo-Inositol 1,4,5-trisphosphate activates ITPR1/ITPR2/ITPR3.
- GNAS activates 118838251 [ADCY2].
- 118838251 [ADCY2] activates 3',5'-Cyclic AMP.
- Calcium cation activates CAMK2G group (CAMK2G, CAMK2B, CAMK2A, CAMK2D) and PPP3CB group (PPP3CB, PPP3CC, PPP3CA, PPP3R1).
- PPP3CB group activates CRTC2/118828041 [CRTC2] by dephosphorylation.
- CAMK2G group indirectly activates FOXO1 by phosphorylation.
- FOXO1 changes state to FOXO1.
- The complex of PPARGC1A + PPARA induces expression of G6PC2/G6PC1/G6PC3, PCK2/PCK1 and CPT1A/CPT1B/CPT1C.
- The complex of PPARGC1A + FOXO1 induces expression of G6PC2/G6PC1/G6PC3, PCK2/PCK1 and CPT1A/CPT1B/CPT1C.
- Malonyl-CoA inhibits CPT1A/CPT1B/CPT1C.
- PRMT1/118844150 [PRMT1] activates FOXO1.
- beta-D-Fructose 2,6-bisphosphate activates PFKM/PFKP/PFKL.
- beta-D-Fructose 2,6-bisphosphate inhibits FBP1/FBP2/118834259 [FBP].

## Genes
- 118832073: L-lactate dehydrogenase A chain-like [K00016; EC 1.1.1.27]
- 118832684: L-lactate dehydrogenase A chain-like [K00016; EC 1.1.1.27]
- 118832964: L-lactate dehydrogenase A chain-like [K00016; EC 1.1.1.27]
- 118837266: L-lactate dehydrogenase A chain-like [K00016; EC 1.1.1.27]
- 118842912: L-lactate dehydrogenase A chain-like [K00016; EC 1.1.1.27]
- 118846004: L-lactate dehydrogenase A chain-like [K00016; EC 1.1.1.27]
- 118847676: L-lactate dehydrogenase A chain-like [K00016; EC 1.1.1.27]
- LDHB (118850017): L-lactate dehydrogenase B chain [K00016; EC 1.1.1.27]
- 118850447: L-lactate dehydrogenase A chain-like [K00016; EC 1.1.1.27]
- 118853366: L-lactate dehydrogenase A chain-like isoform X1 [K00016; EC 1.1.1.27]
- PDHA1 (118836003): pyruvate dehydrogenase E1 component subunit alpha [K00161; EC 1.2.4.1]
- 118848718: pyruvate dehydrogenase E1 component subunit alpha [K00161; EC 1.2.4.1]
- PDHB (118830517): pyruvate dehydrogenase E1 component subunit beta [K00162; EC 1.2.4.1]
- 118835304: pyruvate dehydrogenase E1 component subunit beta [K00162; EC 1.2.4.1]
- PYGL (118841188): glycogen phosphorylase [K00688; EC 2.4.1.1]
- PYGB (118841545): glycogen phosphorylase [K00688; EC 2.4.1.1]
- PYGM (118853026): glycogen phosphorylase [K00688; EC 2.4.1.1]
- GYS1 (118838801): glycogen synthase [K00693; EC 2.4.1.11]
- GYS2 (118850317): glycogen synthase [K00693; EC 2.4.1.11]
- PFKM (118850786): (RefSeq) ATP-dependent 6-phosphofructokinase, muscle type [K00850; EC 2.7.1.11]
- PFKP (118851510): ATP-dependent 6-phosphofructokinase, platelet type isoform X1 [K00850; EC 2.7.1.11]
- PFKL (118856793): (RefSeq) ATP-dependent 6-phosphofructokinase, liver type [K00850; EC 2.7.1.11]
- PHKG2 (118833725): phosphorylase kinase gamma subunit [K00871; EC 2.7.11.19]
- PHKG1 (118858414): phosphorylase kinase gamma subunit [K00871; EC 2.7.11.19]
- PKM (118828226): pyruvate kinase [K00873; EC 2.7.1.40]
- G6PC2 (118836916): glucose-6-phosphatase [K01084; EC 3.1.3.9]
- G6PC1 (118845865): glucose-6-phosphatase [K01084; EC 3.1.3.9]
- G6PC3 (118848149): glucose-6-phosphatase [K01084; EC 3.1.3.9]
- PCK2 (118828221): phosphoenolpyruvate carboxykinase (GTP) [K01596; EC 4.1.1.32]
- PCK1 (118841597): phosphoenolpyruvate carboxykinase (GTP) [K01596; EC 4.1.1.32]
- PGAM1 (118827924): phosphoglycerate mutase 1 [K01834; EC 5.4.2.11]
- PGAM2 (118841689): phosphoglycerate mutase 2 [K01834; EC 5.4.2.11]
- ACACB (118857445): acetyl-CoA carboxylase / biotin carboxylase 2 [K01946; EC 6.4.1.2, 6.3.4.14, 2.1.3.15]
- CALM1 (118828114): (RefSeq) LOW QUALITY PROTEIN: calmodulin-1 [K02183]
- CALML4 (118828843): (RefSeq) calmodulin-like protein 4 [K02183]
- 118831351: calmodulin-1-like [K02183]
- 118834006: calmodulin-1-like [K02183]
- CALML6 (118835477): (RefSeq) calmodulin-like protein 6 [K02183]
- CALM3 (118840117): (RefSeq) calmodulin-3 [K02183]
- 118840414: calmodulin-1-like [K02183]
- CALM2 (118842940): (RefSeq) calmodulin-2 [K02183]
- 118843074: neo-calmodulin-like [K02183]
- 118850235: calmodulin-1-like [K02183]
- 118850478: calmodulin-A-like [K02183]
- 118834259: fructose-1,6-bisphosphatase I [K03841; EC 3.1.3.11]
- FBP1 (118834463): fructose-1,6-bisphosphatase I [K03841; EC 3.1.3.11]
- FBP2 (118856372): fructose-1,6-bisphosphatase I [K03841; EC 3.1.3.11]
- 118838058: protein kinase A [K04345; EC 2.7.11.11]
- PRKACA (118847966): protein kinase A [K04345; EC 2.7.11.11]
- PRKACB (118848983): protein kinase A [K04345; EC 2.7.11.11]
- PPP3CB (118830262): (RefSeq) serine/threonine-protein phosphatase 2B catalytic subunit beta isoform isoform X1 [K04348; EC 3.1.3.16]
- PPP3CC (118841495): (RefSeq) serine/threonine-protein phosphatase 2B catalytic subunit gamma isoform isoform X1 [K04348; EC 3.1.3.16]
- PPP3CA (118852891): (RefSeq) serine/threonine-protein phosphatase 2B catalytic subunit alpha isoform isoform X1 [K04348; EC 3.1.3.16]
- ATF4 (118852245): cyclic AMP-dependent transcription factor ATF-4 [K04374]
- ATF2 (118837606): cyclic AMP-dependent transcription factor ATF-2 [K04450]
- AKT2 (118838525): RAC serine/threonine-protein kinase [K04456; EC 2.7.11.1]
- AKT1 (118843286): RAC serine/threonine-protein kinase [K04456; EC 2.7.11.1]
- AKT3 (118846414): RAC serine/threonine-protein kinase [K04456; EC 2.7.11.1]
- CREBBP (118831926): E1A/CREB-binding protein [K04498; EC 2.3.1.48]
- EP300 (118850020): E1A/CREB-binding protein [K04498; EC 2.3.1.48]
- CAMK2G (118828014): calcium/calmodulin-dependent protein kinase (CaM kinase) II [K04515; EC 2.7.11.17]
- CAMK2B (118841496): calcium/calmodulin-dependent protein kinase (CaM kinase) II [K04515; EC 2.7.11.17]
- CAMK2A (118844613): calcium/calmodulin-dependent protein kinase (CaM kinase) II [K04515; EC 2.7.11.17]
- CAMK2D (118854006): calcium/calmodulin-dependent protein kinase (CaM kinase) II [K04515; EC 2.7.11.17]
- GCGR (118846024): glucagon receptor [K04583]
- GNAS (118840956): guanine nucleotide-binding protein G(s) subunit alpha [K04632]
- GNAQ (118831200): guanine nucleotide-binding protein G(q) subunit alpha [K04634]
- ITPR1 (118830947): (RefSeq) inositol 1,4,5-trisphosphate receptor type 1 isoform X1 [K04958]
- ITPR2 (118849843): inositol 1,4,5-triphosphate receptor type 2 [K04959]
- ITPR3 (118856813): (RefSeq) inositol 1,4,5-trisphosphate receptor type 3 [K04960]
- GCG (118839387): glucagon [K05259]
- PLCB2 (118828622): phosphatidylinositol phospholipase C, beta [K05858; EC 3.1.4.11]
- PLCB1 (118841591): phosphatidylinositol phospholipase C, beta [K05858; EC 3.1.4.11]
- PLCB4 (118843823): phosphatidylinositol phospholipase C, beta [K05858; EC 3.1.4.11]
- PLCB3 (118853803): phosphatidylinositol phospholipase C, beta [K05858; EC 3.1.4.11]
- CREB1 (118848850): cyclic AMP-responsive element-binding protein 1 [K05870]
- PPP3R1 (118843646): (RefSeq) calcineurin subunit B type 1 [K06268]
- PHKA1 (118832824): phosphorylase kinase alpha/beta subunit [K07190]
- PHKA2 (118838548): phosphorylase kinase alpha/beta subunit [K07190]
- PHKB (118844076): phosphorylase kinase alpha/beta subunit [K07190]
- PRKAA2 (118846009): 5'-AMP-activated protein kinase, catalytic alpha subunit [K07198; EC 2.7.11.31]
- PRKAA1 (118855261): 5'-AMP-activated protein kinase, catalytic alpha subunit [K07198; EC 2.7.11.31]
- PRKAB1 (118834953): 5'-AMP-activated protein kinase, regulatory beta subunit [K07199]
- PRKAB2 (118856278): 5'-AMP-activated protein kinase, regulatory beta subunit [K07199]
- PRKAG3 (118847545): 5'-AMP-activated protein kinase, regulatory gamma subunit [K07200]
- PRKAG2 (118849608): 5'-AMP-activated protein kinase, regulatory gamma subunit [K07200]
- PRKAG1 (118851746): 5'-AMP-activated protein kinase, regulatory gamma subunit [K07200]
- FOXO1 (118836145): forkhead box protein O1 [K07201]
- PPARGC1A (118853016): alpha peroxisome proliferator-activated receptor gamma coactivator 1-alpha [K07202]
- PPARA (118849994): peroxisome proliferator-activated receptor alpha [K07294]
- SLC2A1 (118839846): MFS transporter, SP family, solute carrier family 2 (facilitated glucose transporter), member 1 [K07299]
- SLC2A2 (118846080): MFS transporter, SP family, solute carrier family 2 (facilitated glucose transporter), member 2 [K07593]
- 118838251: adenylate cyclase 2 [K08042; EC 4.6.1.1]
- CPT1A (118853109): carnitine O-palmitoyltransferase 1, liver isoform [K08765; EC 2.3.1.21]
- CREB5 (118850773): cyclic AMP-responsive element-binding protein 5 [K09047]
- CREB3L3 (118828054): cyclic AMP-responsive element-binding protein 3 [K09048]
- CREB3 (118831024): cyclic AMP-responsive element-binding protein 3 [K09048]
- CREB3L4 (118848011): cyclic AMP-responsive element-binding protein 3 [K09048]
- CREB3L2 (118850742): cyclic AMP-responsive element-binding protein 3 [K09048]
- CREB3L1 (118854112): cyclic AMP-responsive element-binding protein 3 [K09048]
- ACACA (118845422): acetyl-CoA carboxylase / biotin carboxylase 1 [K11262; EC 6.4.1.2, 6.3.4.14, 2.1.3.15]
- SIRT1 (118830255): NAD-dependent protein deacetylase sirtuin-1 [K11411; EC 2.3.1.286]
- PRMT1 (118840329): type I protein arginine methyltransferase [K11434; EC 2.1.1.319]
- 118844150: type I protein arginine methyltransferase [K11434; EC 2.1.1.319]
- GCK (118843668): glucokinase [K12407; EC 2.7.1.2]
- PDE3B (118852778): cGMP-inhibited 3',5'-cyclic phosphodiesterase B isoform X1 [K13296; EC 3.1.4.17]
- PPP4C (118830857): (RefSeq) serine/threonine-protein phosphatase 4 catalytic subunit [K15423; EC 3.1.3.16]
- 118834216: serine/threonine-protein phosphatase 4 catalytic subunit-like [K15423; EC 3.1.3.16]
- SIK2 (118835823): serine/threonine-protein kinase SIK2 [K16311; EC 2.7.11.1]
- 118828041: CREB-regulated transcription coactivator 2 [K16333]
- CRTC2 (118848526): CREB-regulated transcription coactivator 2 [K16333]
- PPP4R3A (118828310): (RefSeq) serine/threonine-protein phosphatase 4 regulatory subunit 3A isoform X1 [K17491]
- PPP4R3B (118841526): (RefSeq) serine/threonine-protein phosphatase 4 regulatory subunit 3B isoform X1 [K17491]
- SIK1 (118839226): serine/threonine-protein kinase SIK1 [K19008; EC 2.7.11.1]
- CPT1B (118850376): carnitine O-palmitoyltransferase 1, muscle isoform [K19523; EC 2.3.1.21]
- CPT1C (118836278): carnitine O-palmitoyltransferase 1, brain isoform [K19524; EC 2.3.1.21]

Name of this pathway: Glucagon signaling pathway - Trichosurus vulpecula (common brushtail)
KEGG pathway tvp04922
Class: Organismal Systems > Endocrine system
